Organism: Sphingomonas pokkalii. Proteins placed by automatic annotation (unreviewed entries).

Sub-pathway: 2-hydroxy-3-oxobutyl phosphate from D-ribulose 5-phosphate
Step 1 of 1: 3,4-dihydroxy-2-butanone-4-phosphate synthase (EC 4.1.99.12). Genes: ribB (DD559_01840, A0A2U0SA78)
  D-ribulose 5-phosphate = (2S)-2-hydroxy-3-oxobutyl phosphate + formate + H(+) [RHEA:18457]

Sub-pathway: 5-amino-6-(D-ribitylamino)uracil from GTP
Step 1 of 4: GTP cyclohydrolase II (EC 3.5.4.25). Genes: ribA (DD559_02210, A0A2U0SA94)
  GTP + 4 H2O = 2,5-diamino-6-hydroxy-4-(5-phosphoribosylamino)-pyrimidine + formate + 2 phosphate + 3 H(+) [RHEA:23704]

Sub-pathway: riboflavin from 2-hydroxy-3-oxobutyl phosphate and 5-amino-6-(D-ribitylamino)uracil
Step 1 of 2: 6,7-dimethyl-8-ribityllumazine synthase (EC 2.5.1.78). Genes: ribH (DD559_01845, A0A2U0SAC9)
  (2S)-2-hydroxy-3-oxobutyl phosphate + 5-amino-6-(D-ribitylamino)uracil = 6,7-dimethyl-8-(1-D-ribityl)lumazine + phosphate + 2 H2O + H(+) [RHEA:26152]

Not placed at a step:
Other members. Genes: ribD (DD559_01830, A0A2U0SA30)

Pathway: riboflavin biosynthesis (cofactor biosynthesis) in Sphingomonas pokkalii.
